Coenzyme F420 biosynthesis in Lentzea aerocolonigenes

Class: Cofactor biosynthesis. Proteins placed by automatic annotation (unreviewed entries).

Member: phosphoenolpyruvate guanylyltransferase (EC 2.7.7.105). Genes: fbiD (UK23_07445, A0A0F0H6I9)
  phosphoenolpyruvate + GTP + H(+) = enolpyruvoyl-2-diphospho-5'-guanosine + diphosphate [RHEA:30519]
